MapMan bin: External stimuli response > damage > Pep-elicitor peptide receptor kinase (PEPR)
Species: Arabidopsis thaliana
Database: MapMan bin assignment (PLAZA 5.0)
Identifier: 26.8.2
Parent bin: External stimuli response > damage

Genes assigned to this bin (2):
- PEPR1 (PEP1 receptor 1)
- PEPR2 (PEP1 receptor 2)
